Pathway: Nucleocytoplasmic transport - Methanocaldococcus bathoardescens
KEGG pathway mjh03013
Organism: Methanocaldococcus bathoardescens (Prokaryotes > Archaea > Methanobacteriota > Methanocaldococcus)
Genes are placed on KEGG's reference pathway by orthology. The organism may not use every step.
Class: Genetic Information Processing > Translation

Genes:
JH146_0893: translation elongation factor EF-1, alpha subunit [K03231]
JH146_1457: NMD3 family protein [K07562]
